Organism: Pseudomonas syringae pv. syringae B728a, genome GCF_000012245.1 (Gammaproteobacteria); 33 of 33 orthologous groups of one pathway present.

- RplA, Ribosomal protein L1 (COG0081): PSYR_RS23590 (WP_003400443.1, 231 aa)
- RplB, Ribosomal protein L2 (COG0090): PSYR_RS23525 (WP_003317104.1, 274 aa)
- RplC, Ribosomal protein L3 (COG0087): PSYR_RS23540 (WP_002555490.1, 211 aa)
- RplD, Ribosomal protein L4 (COG0088): PSYR_RS23535 (WP_002555489.1, 200 aa)
- RplE, Ribosomal protein L5 (COG0094): PSYR_RS23480 (WP_002555477.1, 179 aa)
- RplF, Ribosomal protein L6P/L9E (COG0097): PSYR_RS23465 (WP_011269093.1, 177 aa)
- RplI, Ribosomal protein L9 (COG0359): PSYR_RS03030 (WP_003317208.1, 148 aa)
- RplJ, Ribosomal protein L10 (COG0244): PSYR_RS23585 (WP_002555498.1, 166 aa)
- RplK, Ribosomal protein L11 (COG0080): PSYR_RS23595 (WP_002555500.1, 143 aa)
- RplL, Ribosomal protein L7/L12 (COG0222): PSYR_RS23580 (WP_002555497.1, 121 aa)
- RplM, Ribosomal protein L13 (COG0102): PSYR_RS21310 (WP_002555065.1, 142 aa)
- RplN, Ribosomal protein L14 (COG0093): Psyr_4538 (WP_002555479.1, 122 aa)
- RplO, Ribosomal protein L15 (COG0200): PSYR_RS23445 (WP_002555470.1, 144 aa)
- RplP, Ribosomal protein L16/L10AE (COG0197): PSYR_RS23505 (WP_002555482.1, 137 aa)
- RplQ, Ribosomal protein L17 (COG0203): PSYR_RS23410 (WP_003317096.1, 128 aa)
- RplR, Ribosomal protein L18 (COG0256): PSYR_RS23460 (WP_002555473.1, 116 aa)
- RplS, Ribosomal protein L19 (COG0335): PSYR_RS06660 (WP_002552524.1, 116 aa)
- RplT, Ribosomal protein L20 (COG0292): PSYR_RS11260 (WP_002553161.1, 118 aa)
- RplU, Ribosomal protein L21 (COG0261): PSYR_RS03640 (WP_002551971.1, 103 aa)
- RplV, Ribosomal protein L22 (COG0091): PSYR_RS23515 (WP_002555485.1, 110 aa)
- RplW, Ribosomal protein L23 (COG0089): PSYR_RS23530 (WP_002555488.1, 99 aa)
- RplX, Ribosomal protein L24 (COG0198): PSYR_RS23485 (WP_003317102.1, 104 aa)
- RplY, Ribosomal protein L25 (general stress protein Ctc) (COG1825): PSYR_RS04890 (WP_011266730.1, 204 aa)
- RpmA, Ribosomal protein L27 (COG0211): PSYR_RS03645 (WP_002551972.1, 91 aa)
- RpmB, Ribosomal protein L28 (COG0227): PSYR_RS01150 (WP_002551514.1, 77 aa)
- RpmC, Ribosomal protein L29 (COG0255): Psyr_4540 (WP_002555481.1, 63 aa)
- RpmD, Ribosomal protein L30/L7E (COG1841): PSYR_RS23450 (WP_002555471.1, 58 aa)
- RpmE, Ribosomal protein L31 (COG0254): PSYR_RS02070 (WP_003403048.1, 73 aa), PSYR_RS20285 (WP_011268736.1, 93 aa)
- RpmF, Ribosomal protein L32 (COG0333): PSYR_RS08560 (WP_002552688.1, 60 aa)
- RpmG, Ribosomal protein L33 (COG0267): PSYR_RS01155 (WP_002551515.1, 51 aa)
- RpmH, Ribosomal protein L34 (COG0230): PSYR_RS26705 (WP_002551315.1, 44 aa)
- RpmI, Ribosomal protein L35 (COG0291): PSYR_RS11255 (WP_002553160.1, 64 aa)
- RpmJ, Ribosomal protein L36 (COG0257): PSYR_RS23435 (WP_002555468.1, 38 aa)

Pathway or system: Ribosome 50S subunit.
